Pyridoxine 5'-phosphate biosynthesis in Melospiza melodia

Class: Cofactor biosynthesis. Proteins placed by automatic annotation (unreviewed entries).

Sub-pathway: pyridoxine 5'-phosphate from D-erythrose 4-phosphate
Step 3 of 5: phosphoserine transaminase (EC 2.6.1.52). Genes: Psat1 (MELMEL_R05712, A0A7K4PC75)
  O-phospho-L-serine + 2-oxoglutarate = 3-phosphooxypyruvate + L-glutamate [RHEA:14329]
